EMBL GEMs Alicyclobacillus acidocaldarius subsp acidocaldarius DSM 446: Pyrimidine metabolism
Organism: Alicyclobacillus acidocaldarius subsp acidocaldarius DSM 446
3 reactions and 3 genes.
The model file names no subsystems; reactions are grouped by the subsystem or pathway that their identifiers have in BiGG, VMH, KEGG or MetaCyc, so a group may be only a fragment of its pathway.

1. DCMP deaminase (DCMPDA), EC 3.5.4.12
   DCMP + H+ + H2O ⇌ DUMP + Ammonium  (cytosol)
   Genes: WP_012809635.1

2. Nucleoside-triphosphatase (UTP) (NTP7), EC 3.6.1.5
   H2O + UTP → H+ + Phosphate + UDP  (cytosol)
   Genes: WP_012812252.1

3. Pyrimidine-nucleoside phosphorylase (cytosine) (PYNP1), EC 2.4.2.2
   Cytosine + Alpha-D-Ribose 1-phosphate → Cytidine + Phosphate  (cytosol)
   Genes: WP_012810139.1